# Cyanoamino acid metabolism - Streptomyces californicus
KEGG pathway scal00460
Organism: Streptomyces californicus (Prokaryotes > Bacteria > Actinomycetota > Streptomyces)
Projected from a reference pathway through KEGG orthologs, so not all of it need apply to this organism.
Only part of this genome's gene assignments is listed here.
Class: Metabolism > Metabolism of other amino acids

## Reactions
3-Cyano-L-alanine => gamma-Glutamyl-beta-cyanoalanine. 3-Cyano-L-alanine + L-Glutamate <=> gamma-Glutamyl-beta-cyanoalanine + H2O (R03970, EC 2.3.2.2). Catalysed by gamma-glutamyltranspeptidase / glutathione hydrolase: ggt (I6J39_29590).
3-Aminopropiononitrile => gamma-Glutamyl-beta-aminopropiononitrile. 3-Aminopropiononitrile + L-Glutamate <=> gamma-Glutamyl-beta-aminopropiononitrile + H2O (R03971, EC 2.3.2.2). Catalysed by gamma-glutamyltranspeptidase / glutathione hydrolase: ggt.
Dhurrin => (S)-4-Hydroxymandelonitrile. Dhurrin + H2O <=> (S)-4-Hydroxymandelonitrile + beta-D-Glucose (R10035, EC 3.2.1.21). Catalysed by beta-glucosidase: I6J39_20100, I6J39_25830; beta-glucosidase: I6J39_11315, I6J39_14815, I6J39_28710.
Glycine <=> L-Serine. 5,10-Methylenetetrahydrofolate + Glycine + H2O <=> Tetrahydrofolate + L-Serine (R00945, EC 2.1.2.1). Catalysed by glycine hydroxymethyltransferase: I6J39_24785, I6J39_24870, I6J39_25515.
Prunasin => Mandelonitrile. Prunasin + H2O <=> Mandelonitrile + D-Glucose (R02558, EC 3.2.1.21). Catalysed by beta-glucosidase: I6J39_20100, I6J39_25830; beta-glucosidase: I6J39_11315, I6J39_14815, I6J39_28710.
Amygdalin => Prunasin. Prunasin + D-Glucose <=> Amygdalin + H2O (R02985, EC 3.2.1.21). Catalysed by beta-glucosidase: I6J39_20100, I6J39_25830; beta-glucosidase: I6J39_11315, I6J39_14815, I6J39_28710.
Lotaustralin => (2R)-2-Hydroxy-2-methylbutanenitrile. Lotaustralin + H2O <=> (2R)-2-Hydroxy-2-methylbutanenitrile + beta-D-Glucose (R10039, EC 3.2.1.21). Catalysed by beta-glucosidase: I6J39_20100, I6J39_25830; beta-glucosidase: I6J39_11315, I6J39_14815, I6J39_28710.
Linamarin => Acetone cyanohydrin. Linamarin + H2O <=> Acetone cyanohydrin + beta-D-Glucose (R10040, EC 3.2.1.21). Catalysed by beta-glucosidase: I6J39_20100, I6J39_25830; beta-glucosidase: I6J39_11315, I6J39_14815, I6J39_28710.
